Organism: Actinobacillus lignieresii. Proteins placed by automatic annotation (unreviewed entries).

Other members. Genes: efp (NCTC4191_00696, A0A380TVL6)

Pathway: polypeptide chain elongation (protein biosynthesis) in Actinobacillus lignieresii.
